One subsystem of 2755382.3 (emmamglass/ProbioticsAndWomensHealth), a genome-scale metabolic model of Nocardia huaxiensis: 30 reactions and 25 genes.
The model file names no subsystems; reactions are grouped by the subsystem or pathway that their identifiers have in BiGG, VMH, KEGG or MetaCyc, so a group may be only a fragment of its pathway.
Identifiers like lkf:DNL43_05005 are KEGG genes, often of other species, which seem to stand in for this genome's matching genes.

1. Trichloroethanol:NAD+ oxidoreductase, EC 1.1.1.1
   Chloral hydrate + NADH + H+ <=> Trichloroethanol + H2O + NAD  (cytosol)
   Genes: lkf:DNL43_05005 or roa:Pd630_LPD04269 or bxe:Bxe_C1266 or ncl:C5F47_08205 or scl:sce0475 or lil:LA_3354 or ret:RHE_CH00460 or nad:NCTC11293_05233 or nfa:NFA_38820 or nsr:NS506_05404 or nod:FOH10_02190 or nfa:NFA_35620 or fri:FraEuI1c_4356

2. glutathione-S-transferase, EC 2.5.1.18
   2,3-Epoxyaflatoxin B1 + GSH <=> Aflatoxin B1exo-8,9-epoxide-GSH  (cytosol)
   Genes: bbt:BBta_6889 or app:CAP2UW1_3233 or hsi:BOX17_13615 or ccup:BKK81_23820 or cyi:CBM981_1179 or azo:azo0361 or dja:HY57_09920 or abs:AZOBR_p1130155

3. 1,1-Dichloroethylene-Epoxide:Glutathione S-(Chloroepoxyethyl)Transferase [2-(S-Glutathionyl)Acetyl-Chloride-Forming], EC 2.5.1.18
   2,2-Dichlorooxirane + GSH <=> 2-(S-Glutathionyl)acetyl chloride + H+ + Cl-  (cytosol)
   Genes: bbt:BBta_6889 or app:CAP2UW1_3233 or hsi:BOX17_13615 or ccup:BKK81_23820 or cyi:CBM981_1179 or azo:azo0361 or dja:HY57_09920 or abs:AZOBR_p1130155

4. Trichloroethene:Glutathione S-(1,2-Dichlorovinyl)Transferase, EC 2.5.1.18
   TCE + GSH <=> DCVG + H+ + Cl-  (cytosol)
   Genes: bbt:BBta_6889 or app:CAP2UW1_3233 or hsi:BOX17_13615 or ccup:BKK81_23820 or cyi:CBM981_1179 or azo:azo0361 or dja:HY57_09920 or abs:AZOBR_p1130155

5. 2-(S-Glutathionyl)Acetyl-Chloride:Glutathione 2-(S-Glutathionyl)Acetyltransferase, EC 2.5.1.18
   GSH + 2-(S-Glutathionyl)acetyl chloride <=> 2-(S-Glutathionyl)acetyl glutathione + H+ + Cl-  (cytosol)
   Genes: bbt:BBta_6889 or app:CAP2UW1_3233 or hsi:BOX17_13615 or ccup:BKK81_23820 or cyi:CBM981_1179 or azo:azo0361 or dja:HY57_09920 or abs:AZOBR_p1130155

6. Chloroacetyl-Chloride:Glutathione S-Chloroacetyltransferase, EC 2.5.1.18
   Chloroacetyl chloride + GSH <=> S-(2-Chloroacetyl)glutathione + H+ + Cl-  (cytosol)
   Genes: bbt:BBta_6889 or app:CAP2UW1_3233 or hsi:BOX17_13615 or ccup:BKK81_23820 or cyi:CBM981_1179 or azo:azo0361 or dja:HY57_09920 or abs:AZOBR_p1130155

7. 1-Nitro-5-Hydroxy-6-Glutathionyl-5,6-Dihydronaphthalene Glutathione-Lyase (Epoxide-Forming), EC 2.5.1.18
   1-Nitronaphthalene-5,6-oxide + GSH <=> 1-Nitro-5-hydroxy-6-glutathionyl-5,6-dihydronaphthalene  (cytosol)
   Genes: bbt:BBta_6889 or app:CAP2UW1_3233 or hsi:BOX17_13615 or ccup:BKK81_23820 or cyi:CBM981_1179 or azo:azo0361 or dja:HY57_09920 or abs:AZOBR_p1130155

8. 1-Nitro-7-Hydroxy-8-Glutathionyl-7,8-Dihydronaphthalene Glutathione-Lyase (Epoxide-Forming), EC 2.5.1.18
   1-Nitronaphthalene-7,8-oxide + GSH <=> 1-Nitro-7-hydroxy-8-glutathionyl-7,8-dihydronaphthalene  (cytosol)
   Genes: bbt:BBta_6889 or app:CAP2UW1_3233 or hsi:BOX17_13615 or ccup:BKK81_23820 or cyi:CBM981_1179 or azo:azo0361 or dja:HY57_09920 or abs:AZOBR_p1130155

9. 2,3-Dihydro-2-S-Glutathionyl-3-Hydroxy Bromobenzene Glutathione-Lyase (Epoxide-Forming), EC 2.5.1.18
   Bromobenzene-2,3-oxide + GSH <=> 2,3-Dihydro-2-S-glutathionyl-3-hydroxy bromobenzene  (cytosol)
   Genes: bbt:BBta_6889 or app:CAP2UW1_3233 or hsi:BOX17_13615 or ccup:BKK81_23820 or cyi:CBM981_1179 or azo:azo0361 or dja:HY57_09920 or abs:AZOBR_p1130155

10. (1S)-Hydroxy-(2S)-Glutathionyl-1,2-Dihydronaphthalene Glutathione-Lyase (Epoxide-Forming), EC 2.5.1.18
   (1S,2R)-Naphthalene epoxide + GSH <=> (1S)-Hydroxy-(2S)-glutathionyl-1,2-dihydronaphthalene  (cytosol)
   Genes: bbt:BBta_6889 or app:CAP2UW1_3233 or hsi:BOX17_13615 or ccup:BKK81_23820 or cyi:CBM981_1179 or azo:azo0361 or dja:HY57_09920 or abs:AZOBR_p1130155

11. S-(2,2-Dichloro-1-Hydroxy)Ethyl-Glutathione 2,2-Dichloroacetaldehyde-Lyase (Glutathione-Forming), EC 2.5.1.18
   2,2-Dichloroacetaldehyde + GSH <=> S-(2,2-Dichloro-1-hydroxy)ethyl glutathione  (cytosol)
   Genes: bbt:BBta_6889 or app:CAP2UW1_3233 or hsi:BOX17_13615 or ccup:BKK81_23820 or cyi:CBM981_1179 or azo:azo0361 or dja:HY57_09920 or abs:AZOBR_p1130155

12. 4,5-Dihydro-4-Hydroxy-5-S-Glutathionyl-Benzo[A]Pyrene Glutathione-Lyase (Epoxide-Forming), EC 2.5.1.18
   Benzo[a]pyrene-4,5-oxide + GSH <=> 4,5-Dihydro-4-hydroxy-5-S-glutathionyl-benzo[a]pyrene  (cytosol)
   Genes: bbt:BBta_6889 or app:CAP2UW1_3233 or hsi:BOX17_13615 or ccup:BKK81_23820 or cyi:CBM981_1179 or azo:azo0361 or dja:HY57_09920 or abs:AZOBR_p1130155

13. 2-Bromoacetaldehyde:Glutathione S-(Formylmethyl)Transferase, EC 2.5.1.18
   2-Bromoacetaldehyde + GSH <=> HBr + S-(Formylmethyl)glutathione + H+  (cytosol)
   Genes: bbt:BBta_6889 or app:CAP2UW1_3233 or hsi:BOX17_13615 or ccup:BKK81_23820 or cyi:CBM981_1179 or azo:azo0361 or dja:HY57_09920 or abs:AZOBR_p1130155

14. 1,2-Dibromoethane:Glutathione Ethylenetransferase, EC 2.5.1.18
   1,2-Dibromoethane + GSH <=> Glutathione episulfonium ion + H+ + 2 HBr  (cytosol)
   Genes: bbt:BBta_6889 or app:CAP2UW1_3233 or hsi:BOX17_13615 or ccup:BKK81_23820 or cyi:CBM981_1179 or azo:azo0361 or dja:HY57_09920 or abs:AZOBR_p1130155

15. (1R)-Glutathionyl-(2R)-Hydroxy-1,2-Dihydronaphthalene Glutathione-Lyase (Epoxide-Forming), EC 2.5.1.18
   GSH + (1S,2R)-Naphthalene epoxide <=> (1R)-Glutathionyl-(2R)-hydroxy-1,2-dihydronaphthalene  (cytosol)
   Genes: bbt:BBta_6889 or app:CAP2UW1_3233 or hsi:BOX17_13615 or ccup:BKK81_23820 or cyi:CBM981_1179 or azo:azo0361 or dja:HY57_09920 or abs:AZOBR_p1130155

16. 3,4-Dihydro-3-Hydroxy-4-S-Glutathionyl Bromobenzene Glutathione-Lyase (Epoxide-Forming), EC 2.5.1.18
   Bromobenzene-3,4-oxide + GSH <=> 3,4-Dihydro-3-hydroxy-4-S-glutathionyl bromobenzene  (cytosol)
   Genes: bbt:BBta_6889 or app:CAP2UW1_3233 or hsi:BOX17_13615 or ccup:BKK81_23820 or cyi:CBM981_1179 or azo:azo0361 or dja:HY57_09920 or abs:AZOBR_p1130155

17. 1-Nitro-5-Glutathionyl-6-Hydroxy-5,6-Dihydronaphthalene Glutathione-Lyase (Epoxide-Forming), EC 2.5.1.18
   GSH + 1-Nitronaphthalene-5,6-oxide <=> 1-Nitro-5-glutathionyl-6-hydroxy-5,6-dihydronaphthalene  (cytosol)
   Genes: bbt:BBta_6889 or app:CAP2UW1_3233 or hsi:BOX17_13615 or ccup:BKK81_23820 or cyi:CBM981_1179 or azo:azo0361 or dja:HY57_09920 or abs:AZOBR_p1130155

18. (1R)-Hydroxy-(2R)-Glutathionyl-1,2-Dihydronaphthalene Glutathione-Lyase (Epoxide-Forming), EC 2.5.1.18
   (1R,2S)-Naphthalene epoxide + GSH <=> (1R)-Hydroxy-(2R)-glutathionyl-1,2-dihydronaphthalene  (cytosol)
   Genes: bbt:BBta_6889 or app:CAP2UW1_3233 or hsi:BOX17_13615 or ccup:BKK81_23820 or cyi:CBM981_1179 or azo:azo0361 or dja:HY57_09920 or abs:AZOBR_p1130155

19. 1-Nitro-7-Glutathionyl-8-Hydroxy-7,8-Dihydronaphthalene Glutathione-Lyase (Epoxide-Forming), EC 2.5.1.18
   GSH + 1-Nitronaphthalene-7,8-oxide <=> 1-Nitro-7-glutathionyl-8-hydroxy-7,8-dihydronaphthalene  (cytosol)
   Genes: bbt:BBta_6889 or app:CAP2UW1_3233 or hsi:BOX17_13615 or ccup:BKK81_23820 or cyi:CBM981_1179 or azo:azo0361 or dja:HY57_09920 or abs:AZOBR_p1130155

20. carbonyl reductase, EC 1.1.1.146, 1.1.1.184, 1.3.1.20
   NNK (carcinogen) + NADPH + H+ <=> 4-(Methylnitrosamino)-1-(3-pyridyl)-1-butanol + NADP  (cytosol)
   Genes: ccro:CMC5_043940 or scu:SCE1572_17400

21. bromobenzene-3,4-oxide hydrolase, EC 3.3.2.9
   H2O + Bromobenzene-3,4-oxide <=> Bromobenzene-3,4-dihydrodiol  (cytosol)
   Genes: fal:FRAAL3740 or fal:FRAAL1691

22. (1R,2S)-naphthalene 1,2-oxide hydrolase, EC 3.3.2.9
   H2O + (1R,2S)-Naphthalene epoxide <=> trans-1,2-Dihydronaphthalene-1,2-diol  (cytosol)
   Genes: fal:FRAAL3740 or fal:FRAAL1691

23. epoxide hydrolase, EC 3.3.2.9
   H2O + 2,3-Epoxyaflatoxin B1 <=> Aflatoxin B1 diol  (cytosol)
   Genes: fal:FRAAL3740 or fal:FRAAL1691

24. microsomal epoxide hydrolase, EC 3.3.2.9
   1a,11b-Dihydro-4,9-dimethylbenz[a]anthra[3,4-b]oxirene + H2O <=> trans-3,4-Dihydro-3,4-dihydroxy-7,12-dimethylbenz[a]anthracene  (cytosol)
   Genes: fal:FRAAL3740 or fal:FRAAL1691

25. (1S,2R)-naphthalene 1,2-oxide hydrolase, EC 3.3.2.9
   H2O + (1S,2R)-Naphthalene epoxide <=> 1,2-Dihydronaphthalene-1,2-diol  (cytosol)
   Genes: fal:FRAAL3740 or fal:FRAAL1691

26. benzo[a]pyrene-7,8-oxide hydrolase, EC 3.3.2.9
   Benzo[a]pyrene-7,8-oxide + H2O <=> Benzo[a]pyrene-cis-7,8-dihydrodiol  (cytosol)
   Genes: fal:FRAAL3740 or fal:FRAAL1691

27. 7,8-dihydro-7-hydroxy-8-S-glutathionyl-benzo[a]pyrene hydrolase, EC 2.5.1.18
   Benzo[a]pyrene-cis-7,8-dihydrodiol + GSH <=> 7,8-Dihydro-7-hydroxy-8-S-glutathionyl-benzo[a]pyrene + H2O  (cytosol)
   Genes: bbt:BBta_6889 or app:CAP2UW1_3233 or hsi:BOX17_13615 or ccup:BKK81_23820 or cyi:CBM981_1179 or azo:azo0361 or dja:HY57_09920 or abs:AZOBR_p1130155

28. 1-nitronaphthalene-5,6-oxide hydrolase, EC 3.3.2.9
   H2O + 1-Nitronaphthalene-5,6-oxide <=> 1,2-Dihydro-5-nitro-1,2-naphthalenediol  (cytosol)
   Genes: fal:FRAAL3740 or fal:FRAAL1691

29. microsomal epoxide hydrolase, EC 3.3.2.9
   7,12-Dimethylbenz[a]anthracene 5,6-oxide + H2O <=> trans-5,6-Dihydro-5,6-dihydroxy-7,12-dimethylbenz[a]anthracene  (cytosol)
   Genes: fal:FRAAL3740 or fal:FRAAL1691

30. bromobenzene-2,3-oxide hydrolase, EC 3.3.2.9
   H2O + Bromobenzene-2,3-oxide <=> Bromobenzene-2,3-dihydrodiol  (cytosol)
   Genes: fal:FRAAL3740 or fal:FRAAL1691

Genes: lkf:DNL43_05005, roa:Pd630_LPD04269, bxe:Bxe_C1266, ncl:C5F47_08205, scl:sce0475, lil:LA_3354, ret:RHE_CH00460, nad:NCTC11293_05233, nfa:NFA_38820, nsr:NS506_05404, nod:FOH10_02190, nfa:NFA_35620, fri:FraEuI1c_4356, bbt:BBta_6889, app:CAP2UW1_3233, hsi:BOX17_13615, ccup:BKK81_23820, cyi:CBM981_1179, azo:azo0361, dja:HY57_09920, abs:AZOBR_p1130155, ccro:CMC5_043940, scu:SCE1572_17400, fal:FRAAL3740, fal:FRAAL1691

Subsystem: Metabolism of xenobiotics by cytochrome P450